One subsystem of EMBL GEMs Niastella vici DJ57, a genome-scale metabolic model of Niastella vici DJ57: 106 reactions and 45 genes.
The model file names no subsystems; reactions are grouped by the subsystem or pathway that their identifiers have in BiGG, VMH, KEGG or MetaCyc, so a group may be only a fragment of its pathway.

1. 3-oxoacyl-[acyl-carrier-protein] reductase (n-C4:0), EC 1.1.1.100
   Acetoacetyl-ACP + H+ + NADPH <-> (3R)-3-Hydroxyacyl-[acyl-carrier protein] + NADP+  (cytosol)
   Genes: WP_081145603.1 or WP_081145859.1 or WP_081156044.1

2. 3-hydroxyacyl-[acyl-carrier-protein] dehydratase (n-C4:0), EC 4.2.1.58
   (3R)-3-Hydroxyacyl-[acyl-carrier protein] -> But-2-enoyl-[acyl-carrier protein] + H2O  (cytosol)

3. Enoyl-[acyl-carrier-protein] reductase (NADH) (n-C4:0), EC 2.3.1.-
   But-2-enoyl-[acyl-carrier protein] + H+ + NADH -> Butyryl-ACP (n-C4:0ACP) + NAD+  (cytosol)
   Genes: WP_081146474.1

4. 3-oxoacyl-[acyl-carrier-protein] synthase (n-C6:0), EC 2.3.1.86
   Butyryl-ACP (n-C4:0ACP) + H+ + Malonyl-[acyl-carrier protein] -> 3-Oxohexanoyl-[acyl-carrier protein] + Acyl carrier protein + CO2  (cytosol)
   Genes: WP_081146705.1 or WP_081149726.1 or WP_081155972.1

5. 3-oxoacyl-[acyl-carrier-protein] reductase (n-C6:0), EC 2.3.1.86
   3-Oxohexanoyl-[acyl-carrier protein] + H+ + NADPH <-> (R)-3-Hydroxyhexanoyl-[acyl-carrier protein] + NADP+  (cytosol)
   Genes: WP_081145603.1 or WP_081145859.1 or WP_081156044.1

6. 3-hydroxyacyl-[acyl-carrier-protein] dehydratase (n-C6:0), EC 4.2.1.59
   (R)-3-Hydroxyhexanoyl-[acyl-carrier protein] -> H2O + Trans-Hex-2-enoyl-[acyl-carrier protein]  (cytosol)

7. Enoyl-[acyl-carrier-protein] reductase (NADH) (n-C6:0), EC 2.3.1.-
   H+ + NADH + Trans-Hex-2-enoyl-[acyl-carrier protein] -> Hexanoyl-ACP (n-C6:0ACP) + NAD+  (cytosol)
   Genes: WP_081146474.1

8. 3-oxoacyl-[acyl-carrier-protein] synthase (n-C8:0), EC 2.3.1.86
   H+ + Hexanoyl-ACP (n-C6:0ACP) + Malonyl-[acyl-carrier protein] -> 3-Oxooctanoyl-[acyl-carrier protein] + Acyl carrier protein + CO2  (cytosol)
   Genes: WP_081146705.1 or WP_081149726.1 or WP_081155972.1

9. 3-oxoacyl-[acyl-carrier-protein] reductase (n-C8:0), EC 2.3.1.86
   3-Oxooctanoyl-[acyl-carrier protein] + H+ + NADPH <-> (R)-3-Hydroxyoctanoyl-[acyl-carrier protein] + NADP+  (cytosol)
   Genes: WP_081145603.1 or WP_081145859.1 or WP_081156044.1

10. 3-hydroxyacyl-[acyl-carrier-protein] dehydratase (n-C8:0), EC 4.2.1.59
   (R)-3-Hydroxyoctanoyl-[acyl-carrier protein] -> H2O + Trans-Oct-2-enoyl-[acyl-carrier protein]  (cytosol)

11. Enoyl-[acyl-carrier-protein] reductase (NADH) (n-C8:0), EC 2.3.1.-
   H+ + NADH + Trans-Oct-2-enoyl-[acyl-carrier protein] -> NAD+ + Octanoyl-ACP (n-C8:0ACP)  (cytosol)
   Genes: WP_081146474.1

12. 3-oxoacyl-[acyl-carrier-protein] synthase (n-C10:0), EC 2.3.1.86
   H+ + Malonyl-[acyl-carrier protein] + Octanoyl-ACP (n-C8:0ACP) -> 3-Oxodecanoyl-[acyl-carrier protein] + Acyl carrier protein + CO2  (cytosol)
   Genes: WP_081146705.1 or WP_081149726.1 or WP_081155972.1

13. 3-oxoacyl-[acyl-carrier-protein] reductase (n-C10:0), EC 2.3.1.86
   3-Oxodecanoyl-[acyl-carrier protein] + H+ + NADPH <-> (R)-3-Hydroxydecanoyl-[acyl-carrier protein] + NADP+  (cytosol)
   Genes: WP_081145603.1 or WP_081145859.1 or WP_081156044.1

14. 3-hydroxyacyl-[acyl-carrier-protein] dehydratase (n-C10:0), EC 4.2.1.59
   (R)-3-Hydroxydecanoyl-[acyl-carrier protein] -> H2O + Trans-Dec-2-enoyl-[acyl-carrier protein]  (cytosol)

15. Enoyl-[acyl-carrier-protein] reductase (NADH) (n-C10:0), EC 2.3.1.-
   H+ + NADH + Trans-Dec-2-enoyl-[acyl-carrier protein] -> Decanoyl-ACP (n-C10:0ACP) + NAD+  (cytosol)
   Genes: WP_081146474.1

16. 3-oxoacyl-[acyl-carrier-protein] synthase (n-C12:0), EC 2.3.1.86
   Decanoyl-ACP (n-C10:0ACP) + H+ + Malonyl-[acyl-carrier protein] -> 3-Oxododecanoyl-[acyl-carrier protein] + Acyl carrier protein + CO2  (cytosol)
   Genes: WP_081146705.1 or WP_081149726.1 or WP_081155972.1

17. 3-oxoacyl-[acyl-carrier-protein] reductase (n-C12:0), EC 2.3.1.86
   3-Oxododecanoyl-[acyl-carrier protein] + H+ + NADPH <-> (R)-3-Hydroxydodecanoyl-[acyl-carrier protein] + NADP+  (cytosol)
   Genes: WP_081145603.1 or WP_081145859.1 or WP_081156044.1

18. 3-hydroxyacyl-[acyl-carrier-protein] dehydratase (n-C12:0), EC 4.2.1.59
   (R)-3-Hydroxydodecanoyl-[acyl-carrier protein] -> H2O + Trans-Dodec-2-enoyl-[acyl-carrier protein]  (cytosol)

19. Enoyl-[acyl-carrier-protein] reductase (NADH) (n-C12:0), EC 2.3.1.-
   H+ + NADH + Trans-Dodec-2-enoyl-[acyl-carrier protein] -> Dodecanoyl-ACP (n-C12:0ACP) + NAD+  (cytosol)
   Genes: WP_081146474.1

20. 3-oxoacyl-[acyl-carrier-protein] synthase (n-C14:0), EC 2.3.1.86
   Dodecanoyl-ACP (n-C12:0ACP) + H+ + Malonyl-[acyl-carrier protein] -> 3-Oxotetradecanoyl-[acyl-carrier protein] + Acyl carrier protein + CO2  (cytosol)
   Genes: WP_081146705.1 or WP_081149726.1 or WP_081155972.1

21. 3-oxoacyl-[acyl-carrier-protein] reductase (n-C14:0), EC 2.3.1.86
   3-Oxotetradecanoyl-[acyl-carrier protein] + H+ + NADPH <-> (R)-3-Hydroxytetradecanoyl-[acyl-carrier protein] + NADP+  (cytosol)
   Genes: WP_081145603.1 or WP_081145859.1 or WP_081156044.1

22. 3-hydroxyacyl-[acyl-carrier-protein] dehydratase (n-C14:0), EC 4.2.1.59
   (R)-3-Hydroxytetradecanoyl-[acyl-carrier protein] -> H2O + Trans-Tetradec-2-enoyl-[acyl-carrier protein]  (cytosol)

23. Enoyl-[acyl-carrier-protein] reductase (NADH) (n-C14:0), EC 2.3.1.-
   H+ + NADH + Trans-Tetradec-2-enoyl-[acyl-carrier protein] -> Myristoyl-ACP (n-C14:0ACP) + NAD+  (cytosol)
   Genes: WP_081146474.1

24. 3-oxoacyl-[acyl-carrier-protein] synthase (n-C16:0), EC 2.3.1.86
   H+ + Malonyl-[acyl-carrier protein] + Myristoyl-ACP (n-C14:0ACP) -> 3-Oxohexadecanoyl-[acyl-carrier protein] + Acyl carrier protein + CO2  (cytosol)
   Genes: WP_081146705.1 or WP_081149726.1 or WP_081155972.1

25. 3-oxoacyl-[acyl-carrier-protein] reductase (n-C16:0), EC 2.3.1.86
   3-Oxohexadecanoyl-[acyl-carrier protein] + H+ + NADPH <-> R-3-hydroxypalmitoyl-[acyl-carrier protein] + NADP+  (cytosol)
   Genes: WP_081145603.1 or WP_081145859.1 or WP_081156044.1

26. 3-hydroxyacyl-[acyl-carrier-protein] dehydratase (n-C16:0), EC 4.2.1.59
   R-3-hydroxypalmitoyl-[acyl-carrier protein] -> H2O + Trans-Hexadec-2-enoyl-[acyl-carrier protein]  (cytosol)

27. Enoyl-[acyl-carrier-protein] reductase (NADH) (n-C16:0), EC 1.3.1.9
   H+ + NADH + Trans-Hexadec-2-enoyl-[acyl-carrier protein] -> NAD+ + Palmitoyl-ACP (n-C16:0ACP)  (cytosol)
   Genes: WP_081146474.1

28. 3-oxoacyl-[acyl-carrier-protein] synthase (n-C18:0), EC 2.3.1.41
   H+ + Malonyl-[acyl-carrier protein] + Palmitoyl-ACP (n-C16:0ACP) -> 3-Oxooctadecanoyl-[acyl-carrier protein] + Acyl carrier protein + CO2  (cytosol)
   Genes: WP_081146705.1 or WP_081149726.1 or WP_081155972.1

29. 3-oxoacyl-[acyl-carrier-protein] reductase (n-C18:0), EC 1.1.1.100
   3-Oxooctadecanoyl-[acyl-carrier protein] + H+ + NADPH <-> (R)-3-Hydroxyoctadecanoyl-[acyl-carrier protein] + NADP+  (cytosol)
   Genes: WP_081145603.1 or WP_081145859.1 or WP_081156044.1

30. 3-hydroxyacyl-[acyl-carrier-protein] dehydratase (n-C18:0), EC 4.2.1.61
   (R)-3-Hydroxyoctadecanoyl-[acyl-carrier protein] -> H2O + Trans-octadec-2-enoyl-[acyl-carrier protein]  (cytosol)

31. Enoyl-[acyl-carrier-protein] reductase (NADH) (n-C18:0), EC 1.3.1.9
   H+ + NADH + Trans-octadec-2-enoyl-[acyl-carrier protein] -> NAD+ + Octadecanoyl-ACP (n-C18:0ACP)  (cytosol)
   Genes: WP_081146474.1

32. Enoyl-[acyl-carrier-protein] reductase (NADPH) (n-C18:0), EC 1.3.1.10
   H+ + NADPH + Trans-octadec-2-enoyl-[acyl-carrier protein] -> NADP+ + Octadecanoyl-ACP (n-C18:0ACP)  (cytosol)
   Genes: WP_081146474.1

33. Acyl-[acyl-carrier-protein] synthetase  (n-C12:0), EC 6.2.1.
   Acyl carrier protein + ATP + Dodecanoate (n-C12:0) -> AMP + Dodecanoyl-ACP (n-C12:0ACP) + Diphosphate  (cytosol)

34. Fatty-acyl-ACP hydrolase, EC 3.1.2.21
   Dodecanoyl-ACP (n-C12:0ACP) + H2O -> Acyl carrier protein + Dodecanoate (n-C12:0) + H+  (cytosol)
   Genes: WP_081144758.1

35. Acyl-[acyl-carrier-protein] synthetase  (n-C10:0), EC 6.2.1.20
   Acyl carrier protein + ATP + Decanoate (n-C10:0) -> AMP + Decanoyl-ACP (n-C10:0ACP) + Diphosphate  (cytosol)

36. Fatty-acyl-ACP hydrolase, EC 3.1.2.21
   Decanoyl-ACP (n-C10:0ACP) + H2O -> Acyl carrier protein + Decanoate (n-C10:0) + H+  (cytosol)
   Genes: WP_081144758.1

37. Fatty-acyl-ACP hydrolase, EC 3.1.2.14
   H2O + Palmitoyl-ACP (n-C16:0ACP) -> Acyl carrier protein + H+ + Hexadecanoate (n-C16:0)  (cytosol)
   Genes: WP_081144758.1

38. Enoyl-[acyl-carrier-protein] reductase (NADPH) (n-C16:0), EC 1.3.1.10
   H+ + NADPH + Trans-Hexadec-2-enoyl-[acyl-carrier protein] -> NADP+ + Palmitoyl-ACP (n-C16:0ACP)  (cytosol)
   Genes: WP_081146474.1

39. Fatty-acyl-ACP hydrolase, EC 3.1.2.14
   H2O + Myristoyl-ACP (n-C14:0ACP) -> Acyl carrier protein + H+ + Tetradecanoate (n-C14:0)  (cytosol)
   Genes: WP_081144758.1

40. Enoyl-[acyl-carrier-protein] reductase (NADPH) (n-C14:0), EC 2.3.1.86
   H+ + NADPH + Trans-Tetradec-2-enoyl-[acyl-carrier protein] -> Myristoyl-ACP (n-C14:0ACP) + NADP+  (cytosol)
   Genes: WP_081146474.1

41. Enoyl-[acyl-carrier-protein] reductase (NADPH) (n-C12:0), EC 2.3.1.86
   H+ + NADPH + Trans-Dodec-2-enoyl-[acyl-carrier protein] -> Dodecanoyl-ACP (n-C12:0ACP) + NADP+  (cytosol)
   Genes: WP_081146474.1

42. Enoyl-[acyl-carrier-protein] reductase (NADPH) (n-C10:0), EC 2.3.1.86
   H+ + NADPH + Trans-Dec-2-enoyl-[acyl-carrier protein] -> Decanoyl-ACP (n-C10:0ACP) + NADP+  (cytosol)
   Genes: WP_081146474.1

43. Trans-2-decenoyl-ACP isomerase
   Trans-Dec-2-enoyl-[acyl-carrier protein] <-> Cis-dec-3-enoyl-[acyl-carrier protein] (n-C10:1)  (cytosol)

44. 3-oxoacyl-[acyl-carrier-protein] synthase (n-C12:1), EC 2.3.1.41
   Cis-dec-3-enoyl-[acyl-carrier protein] (n-C10:1) + H+ + Malonyl-[acyl-carrier protein] -> 3-oxo-cis-dodec-5-enoyl-[acyl-carrier protein] + Acyl carrier protein + CO2  (cytosol)
   Genes: WP_081146705.1 or WP_081149726.1

45. 3-oxoacyl-[acyl-carrier-protein] reductase (n-C12:1), EC 1.1.1.100
   3-oxo-cis-dodec-5-enoyl-[acyl-carrier protein] + H+ + NADPH -> (R)-3-hydroxy-cis-dodec-5-enoyl-[acyl-carrier protein] + NADP+  (cytosol)
   Genes: WP_081145603.1 or WP_081145859.1 or WP_081156044.1

46. 3-hydroxyacyl-[acyl-carrier-protein] dehydratase (n-C12:1), EC 4.2.1.61
   (R)-3-hydroxy-cis-dodec-5-enoyl-[acyl-carrier protein] -> H2O + Trans-3-cis-5-dodecenoyl-[acyl-carrier protein]  (cytosol)

47. Enoyl-[acyl-carrier-protein] reductase (NADH) (n-C12:1), EC 1.3.1.9
   H+ + NADH + Trans-3-cis-5-dodecenoyl-[acyl-carrier protein] -> Cis-dodec-5-enoyl-[acyl-carrier protein] (n-C12:1) + NAD+  (cytosol)
   Genes: WP_081146474.1

48. 3-oxoacyl-[acyl-carrier-protein] synthase (n-C14:1), EC 2.3.1.41
   Cis-dodec-5-enoyl-[acyl-carrier protein] (n-C12:1) + H+ + Malonyl-[acyl-carrier protein] -> 3-oxo-cis-myristol-7-eoyl-[acyl-carrier protein] + Acyl carrier protein + CO2  (cytosol)
   Genes: WP_081146705.1 or WP_081149726.1

49. 3-oxoacyl-[acyl-carrier-protein] reductase (n-C14:1), EC 1.1.1.100
   3-oxo-cis-myristol-7-eoyl-[acyl-carrier protein] + H+ + NADPH -> (R)-3-hydroxy-cis-myristol-7-eoyl-[acyl-carrier protein] + NADP+  (cytosol)
   Genes: WP_081145603.1 or WP_081145859.1 or WP_081156044.1

50. 3-hydroxyacyl-[acyl-carrier-protein] dehydratase (n-C14:1), EC 4.2.1.61
   (R)-3-hydroxy-cis-myristol-7-eoyl-[acyl-carrier protein] -> H2O + Trans-3-cis-7-myristoleoyl-[acyl-carrier protein]  (cytosol)

51. Enoyl-[acyl-carrier-protein] reductase (NADH) (n-C14:1), EC 1.3.1.9
   H+ + NADH + Trans-3-cis-7-myristoleoyl-[acyl-carrier protein] -> NAD+ + Cis-tetradec-7-enoyl-[acyl-carrier protein] (n-C14:1)  (cytosol)
   Genes: WP_081146474.1

52. 3-oxoacyl-[acyl-carrier-protein] synthase (n-C16:1), EC 2.3.1.41
   H+ + Malonyl-[acyl-carrier protein] + Cis-tetradec-7-enoyl-[acyl-carrier protein] (n-C14:1) -> 3-oxo-cis-palm-9-eoyl-[acyl-carrier protein] + Acyl carrier protein + CO2  (cytosol)
   Genes: WP_081146705.1 or WP_081149726.1

53. 3-oxoacyl-[acyl-carrier-protein] reductase (n-C16:1), EC 1.1.1.100
   3-oxo-cis-palm-9-eoyl-[acyl-carrier protein] + H+ + NADPH -> (R)-3-hydroxy-cis-palm-9-eoyl-[acyl-carrier protein] + NADP+  (cytosol)
   Genes: WP_081145603.1 or WP_081145859.1 or WP_081156044.1

54. 3-hydroxyacyl-[acyl-carrier-protein] dehydratase (n-C16:1), EC 4.2.1.61
   (R)-3-hydroxy-cis-palm-9-eoyl-[acyl-carrier protein] -> H2O + Trans-3-cis-9-palmitoleoyl-[acyl-carrier protein]  (cytosol)

55. Enoyl-[acyl-carrier-protein] reductase (NADH) (n-C16:1), EC 1.3.1.9
   H+ + NADH + Trans-3-cis-9-palmitoleoyl-[acyl-carrier protein] -> Cis-hexadec-9-enoyl-[acyl-carrier protein] (n-C16:1) + NAD+  (cytosol)
   Genes: WP_081146474.1

56. 3-oxoacyl-[acyl-carrier-protein] synthase (n-C18:1), EC 2.3.1.179
   H+ + Cis-hexadec-9-enoyl-[acyl-carrier protein] (n-C16:1) + Malonyl-[acyl-carrier protein] -> 3-oxo-cis-vacc-11-enoyl-[acyl-carrier protein] + Acyl carrier protein + CO2  (cytosol)
   Genes: WP_081146705.1 or WP_081149726.1 or WP_081155972.1

57. 3-oxoacyl-[acyl-carrier-protein] reductase (n-C18:1), EC 1.1.1.100
   3-oxo-cis-vacc-11-enoyl-[acyl-carrier protein] + H+ + NADPH -> (R)-3-hydroxy-cis-vacc-11-enoyl-[acyl-carrier protein] + NADP+  (cytosol)
   Genes: WP_081145603.1 or WP_081145859.1 or WP_081156044.1

58. 3-hydroxyacyl-[acyl-carrier-protein] dehydratase (n-C18:1), EC 4.2.1.61
   (R)-3-hydroxy-cis-vacc-11-enoyl-[acyl-carrier protein] -> H2O + Trans-3-cis-11-vacceoyl-[acyl-carrier protein]  (cytosol)

59. Enoyl-[acyl-carrier-protein] reductase (NADH) (n-C18:1), EC 1.3.1.9
   H+ + NADH + Trans-3-cis-11-vacceoyl-[acyl-carrier protein] -> NAD+ + Cis-octadec-11-enoyl-[acyl-carrier protein] (n-C18:1)  (cytosol)
   Genes: WP_081146474.1

60. Enoyl-[acyl-carrier-protein] reductase (NADPH) (n-C18:1), EC 1.3.1.10
   H+ + NADPH + Trans-3-cis-11-vacceoyl-[acyl-carrier protein] -> NADP+ + Cis-octadec-11-enoyl-[acyl-carrier protein] (n-C18:1)  (cytosol)
   Genes: WP_081146474.1

61. Fatty-acyl-ACP hydrolase, EC 3.1.2.14
   H2O + Cis-hexadec-9-enoyl-[acyl-carrier protein] (n-C16:1) -> Acyl carrier protein + H+ + Hexadecenoate (n-C16:1)  (cytosol)
   Genes: WP_081144758.1

62. Enoyl-[acyl-carrier-protein] reductase (NADPH) (n-C16:1), EC 1.3.1.10
   H+ + NADPH + Trans-3-cis-9-palmitoleoyl-[acyl-carrier protein] -> Cis-hexadec-9-enoyl-[acyl-carrier protein] (n-C16:1) + NADP+  (cytosol)
   Genes: WP_081146474.1

63. Enoyl-[acyl-carrier-protein] reductase (NADPH) (n-C14:1), EC 1.3.1.10
   H+ + NADPH + Trans-3-cis-7-myristoleoyl-[acyl-carrier protein] -> NADP+ + Cis-tetradec-7-enoyl-[acyl-carrier protein] (n-C14:1)  (cytosol)
   Genes: WP_081146474.1

64. Enoyl-[acyl-carrier-protein] reductase (NADPH) (n-C12:1), EC 1.3.1.10
   H+ + NADPH + Trans-3-cis-5-dodecenoyl-[acyl-carrier protein] -> Cis-dodec-5-enoyl-[acyl-carrier protein] (n-C12:1) + NADP+  (cytosol)
   Genes: WP_081146474.1

65. Fatty-acyl-ACP hydrolase, EC 3.1.2.21
   H2O + Octanoyl-ACP (n-C8:0ACP) -> Acyl carrier protein + H+ + Octanoate (n-C8:0)  (cytosol)
   Genes: WP_081144758.1

66. Enoyl-[acyl-carrier-protein] reductase (NADPH) (n-C8:0), EC 2.3.1.86
   H+ + NADPH + Trans-Oct-2-enoyl-[acyl-carrier protein] -> NADP+ + Octanoyl-ACP (n-C8:0ACP)  (cytosol)
   Genes: WP_081146474.1

67. Enoyl-[acyl-carrier-protein] reductase (NADPH) (n-C6:0), EC 2.3.1.86
   H+ + NADPH + Trans-Hex-2-enoyl-[acyl-carrier protein] -> Hexanoyl-ACP (n-C6:0ACP) + NADP+  (cytosol)
   Genes: WP_081146474.1

68. Enoyl-[acyl-carrier-protein] reductase (NADPH) (n-C4:0), EC 2.3.1.86
   But-2-enoyl-[acyl-carrier protein] + H+ + NADPH -> Butyryl-ACP (n-C4:0ACP) + NADP+  (cytosol)
   Genes: WP_081146474.1

69. D-alanine-D-alanine ligase (reversible), EC 6.3.2.4
   2 D-Alanine + ATP <-> ADP + D-Alanyl-D-alanine + H+ + Phosphate  (cytosol)
   Genes: WP_081154943.1

70. UDP-N-acetylmuramoyl-L-alanyl-D-glutamyl-meso-2,6-diaminopimeloyl-D-alanyl-D-alanine synthetase, EC 6.3.2.10
   D-Alanyl-D-alanine + ATP + UDP-N-acetylmuramoyl-L-alanyl-D-gamma-glutamyl-meso-2,6-diaminopimelate -> ADP + H+ + Phosphate + UDP-N-acetylmuramoyl-L-alanyl-D-glutamyl-meso-2,6-diaminopimeloyl-D-alanyl-D-alanine  (cytosol)
   Genes: WP_081151038.1

71. Phospho-N-acetylmuramoyl-pentapeptide-transferase (meso-2,6-diaminopimelate), EC 2.7.8.13
   Undecaprenyl phosphate + UDP-N-acetylmuramoyl-L-alanyl-D-glutamyl-meso-2,6-diaminopimeloyl-D-alanyl-D-alanine -> Undecaprenyl-diphospho-N-acetylmuramoyl-L-alanyl-D-glutamyl-meso-2,6-diaminopimeloyl-D-alanyl-D-alanine + UMP  (cytosol)
   Genes: WP_081152134.1

72. UDP-N-acetylglucosamine-N-acetylmuramyl-(pentapeptide)pyrophosphoryl-undecaprenol N-acetylglucosamine transferase, EC 2.4.1.227
   UDP-N-acetyl-D-glucosamine + Undecaprenyl-diphospho-N-acetylmuramoyl-L-alanyl-D-glutamyl-meso-2,6-diaminopimeloyl-D-alanyl-D-alanine -> H+ + Undecaprenyl-diphospho-N-acetylmuramoyl-(N-acetylglucosamine)-L-ala-D-glu-meso-2,6-diaminopimeloyl-D-ala-D-ala + UDP  (cytosol)
   Genes: WP_081152143.1 or WP_081156028.1

73. Ethanolamine ammonia-lyase, EC 4.3.1.7
   Ethanolamine -> Acetaldehyde + Ammonium  (cytosol)
   Genes: WP_081149290.1 and WP_081149292.1

74. Fatty-acid-CoA thioesterase (tetradecanoate), EC 3.1.2.2
   H2O + Tetradecanoyl-CoA (n-C14:0CoA) -> CoA + H+ + Tetradecanoate (n-C14:0)  (cytosol)
   Genes: WP_081146045.1

75. Fatty-acid-CoA thioesterase (hexadecanoate), EC 3.1.2.22
   H2O + Palmitoyl-CoA (n-C16:0CoA) -> CoA + H+ + Hexadecanoate (n-C16:0)  (cytosol)
   Genes: WP_081146045.1

76. Fatty-acid-CoA ligase (tetradecenoate transport via vectoral Co-A coupling)
   ATP [cytosol] + CoA [cytosol] + H+ [periplasm] + Tetradecenoate (n-C14:1) [periplasm] -> AMP [cytosol] + H+ [cytosol] + Diphosphate [cytosol] + Tetradecenoyl-CoA (n-C14:1CoA) [cytosol]

77. Fatty-acid-CoA ligase (hexadecenoate transport via vectoral Co-A coupling)
   ATP [cytosol] + CoA [cytosol] + H+ [periplasm] + Hexadecenoate (n-C16:1) [periplasm] -> AMP [cytosol] + H+ [cytosol] + Hexadecenoyl-CoA (n-C16:1CoA) [cytosol] + Diphosphate [cytosol]

78. Fatty-acid-CoA thioesterase (hexadecenoate)
   H2O + Hexadecenoyl-CoA (n-C16:1CoA) -> CoA + H+ + Hexadecenoate (n-C16:1)  (cytosol)
   Genes: WP_081146045.1

79. Fatty-acid-CoA ligase (octadecenoate transport via vectoral Co-A coupling)
   ATP [cytosol] + CoA [cytosol] + H+ [periplasm] + Octadecenoate (n-C18:1) [periplasm] -> AMP [cytosol] + H+ [cytosol] + Octadecenoyl-CoA (n-C18:1CoA) [cytosol] + Diphosphate [cytosol]

80. Glucosamine-1-phosphate N-acetyltransferase, EC 2.3.1.157
   Acetyl-CoA + D-Glucosamine 1-phosphate -> N-Acetyl-D-glucosamine 1-phosphate + CoA + H+  (cytosol)
   Genes: WP_081152343.1

81. UDP-N-acetylglucosamine diphosphorylase, EC 2.7.7.23
   N-Acetyl-D-glucosamine 1-phosphate + H+ + UTP -> Diphosphate + UDP-N-acetyl-D-glucosamine  (cytosol)
   Genes: WP_081152343.1

82. UDP-N-acetylglucosamine 1-carboxyvinyltransferase, EC 2.5.1.7
   Phosphoenolpyruvate + UDP-N-acetyl-D-glucosamine -> Phosphate + UDP-N-acetyl-3-O-(1-carboxyvinyl)-D-glucosamine  (cytosol)
   Genes: WP_081145148.1

83. UDP-N-acetylenolpyruvoylglucosamine reductase, EC 1.3.1.98
   H+ + NADPH + UDP-N-acetyl-3-O-(1-carboxyvinyl)-D-glucosamine -> NADP+ + UDP-N-acetylmuramate  (cytosol)
   Genes: WP_081155716.1

84. UDP-N-acetylmuramoyl-L-alanine synthetase, EC 6.3.2.8
   L-Alanine + ATP + UDP-N-acetylmuramate -> ADP + H+ + Phosphate + UDP-N-acetylmuramoyl-L-alanine  (cytosol)
   Genes: WP_081147939.1 or WP_081152146.1

85. UDP-N-acetylmuramoyl-L-alanyl-D-glutamate synthetase, EC 6.3.2.9
   ATP + D-Glutamate + UDP-N-acetylmuramoyl-L-alanine -> ADP + H+ + Phosphate + UDP-N-acetylmuramoyl-L-alanyl-D-glutamate  (cytosol)
   Genes: WP_081152137.1

86. UDP-N-acetylmuramoyl-L-alanyl-D-glutamyl-meso-2,6-diaminopimelate synthetase, EC 6.3.2.13
   Meso-2,6-Diaminoheptanedioate + ATP + UDP-N-acetylmuramoyl-L-alanyl-D-glutamate -> ADP + H+ + Phosphate + UDP-N-acetylmuramoyl-L-alanyl-D-gamma-glutamyl-meso-2,6-diaminopimelate  (cytosol)
   Genes: WP_081152131.1

87. Alpha-D-glucose cytidylyltransferase, EC 2.7.7.33
   CTP + D-Glucose 1-phosphate + H+ <-> Diphosphate + CDP-glucose  (cytosol)
   Genes: WP_081146597.1

88. CDP glucose 4 6 dehydratase, EC 4.2.1.45
   CDP-glucose -> H2O + CDP-4-dehydro-6-deoxy-D-glucose  (cytosol)

89. CDP 4 dehydro 6 deoxyglucose reductase
   H+ + NADH + CDP-4-dehydro-6-deoxy-D-glucose -> H2O + NAD+ + CDP-4-dehydro-3-6-dideoxy-D-glucose  (cytosol)

90. CDP abequose synthase
   H+ + NADH + CDP-4-dehydro-3-6-dideoxy-D-glucose -> NAD+ + CDP-abequose  (cytosol)

91. Glucose-1-phosphate thymidylyltransferase, EC 2.7.7.24
   DTTP + D-Glucose 1-phosphate + H+ -> DTDPglucose + Diphosphate  (cytosol)
   Genes: WP_081144604.1 or WP_081146597.1 or WP_081150831.1

92. DTDPglucose 4,6-dehydratase, EC 4.2.1.46
   DTDPglucose -> DTDP-4-dehydro-6-deoxy-D-glucose + H2O  (cytosol)
   Genes: WP_081144603.1 or WP_081149846.1 or WP_081154160.1

93. DTDP-4-dehydrorhamnose 3,5-epimerase, EC 5.1.3.13
   DTDP-4-dehydro-6-deoxy-D-glucose -> DTDP-4-dehydro-6-deoxy-L-mannose  (cytosol)
   Genes: WP_081146599.1 or WP_081149550.1

94. DTDP-4-dehydrorhamnose reductase, EC 1.1.1.133
   DTDP-4-dehydro-6-deoxy-L-mannose + H+ + NADPH -> DTDP-L-rhamnose + NADP+  (cytosol)
   Genes: WP_081149547.1

95. UTP-glucose-1-phosphate uridylyltransferase (irreversible), EC 2.7.7.9
   D-Glucose 1-phosphate + H+ + UTP -> Diphosphate + UDPglucose  (cytosol)
   Genes: WP_081152343.1

96. UDPglucose 6-dehydrogenase, EC 1.1.1.22
   H2O + 2 NAD+ + UDPglucose -> 3 H+ + 2 NADH + UDP-D-glucuronate  (cytosol)
   Genes: WP_081149555.1 or WP_081155635.1

97. Glutamine-fructose-6-phosphate transaminase, EC 2.6.1.16
   D-Fructose 6-phosphate + L-Glutamine -> D-Glucosamine 6-phosphate + L-Glutamate  (cytosol)
   Genes: WP_081149131.1

98. Phosphoglucosamine mutase, EC 5.4.2.10
   D-Glucosamine 1-phosphate <-> D-Glucosamine 6-phosphate  (cytosol)

99. Glutamate racemase, EC 5.1.1.3
   D-Glutamate <-> L-Glutamate  (cytosol)
   Genes: WP_081144739.1

100. Mannose-1-phosphate guanylyltransferase (GDP), EC 2.7.7.22
   GDP + H+ + D-Mannose 1-phosphate -> GDP-D-mannose + Phosphate  (cytosol)
   Genes: WP_081144919.1 or WP_081147662.1 or WP_081154183.1

101. GDP-mannose mannosyl hydrolase
   GDP-D-mannose + H2O -> GDP + H+ + D-Mannose  (cytosol)

102. Myo-inositol 1-phosphatase, EC 3.1.3.25
   H2O + 1D-myo-Inositol 1-phosphate -> Myo-Inositol + Phosphate  (cytosol)
   Genes: WP_081145027.1

103. O-antigen Acetyl-Transferase
   Acetyl-CoA + Undecaprenyl diphosphate galactose-rhamnose-mannose-abequose -> CoA + Undecaprenyl diphosphate galactose-rhamnose-mannose-abequose-acetyl  (cytosol)

104. Undecaprenyl-diphosphatase
   H2O + Undecaprenyl diphosphate -> H+ + Phosphate + Undecaprenyl phosphate  (cytosol)
   Genes: WP_081147919.1 or WP_081150924.1 or WP_081153937.1 or WP_081155357.1

105. Undecaprenyl phosphate 4-amino-4-deoxy L-arabinose synthase
   Undecaprenyl phosphate + Uridine 5''-diphospho-{beta}-4-deoxy-4-amino-L-arabinose -> Undecaprenyl phosphate-4-amino-4-deoxy-L-arabinose + UDP  (cytosol)
   Genes: WP_081154172.1

106. Undecaprenyl-diphosphatase (periplasm)
   H2O + Undecaprenyl diphosphate -> H+ + Phosphate + Undecaprenyl phosphate  (extracellular space)
   Genes: WP_081150924.1

Subsystem: Cell Envelope Biosynthesis